One subsystem of Path2Models BMID000000140999, a genome-scale metabolic model of Glaciecola sp. (strain 4H-3-7+YE-5): 3 reactions and 11 genes.
The model assigns no subsystems; reactions are grouped by the KEGG pathway of their KEGG reaction, so a group may be only a fragment of its pathway. Arrows are two-way because the pipeline did not curate directions.

- H2O + 2,3-didehydroadipoyl-CoA <=> 3-hydroxyadipyl-CoA in the intracellular. (3S)-3-hydroxyacyl-CoA hydro-lyase (EC 4.2.1.17), encoded by Glaag_0658 or Glaag_3024 or Glaag_2668 or Glaag_4107. KEGG R06942.
- H(+) + NADH(2-) + 3-oxoadipyl-CoA(5-) <=> 3-hydroxyadipyl-CoA + NAD(+) in the intracellular. (S)-3-hydroxyacyl-CoA:NAD+ oxidoreductase (EC 1.1.1.157, 1.1.1.35), encoded by Glaag_0392 or Glaag_2469 or Glaag_2668 or Glaag_4107 or MetaCyc_GH3Q_408_MONOMER or MetaCyc_GH3Q_2081_MONOMER or MetaCyc_GH3Q_2525_MONOMER or MetaCyc_GH3Q_3975_MONOMER. KEGG R06941.
- H2O + hexano-6-lactone <=> H(+) + 6-hydroxyhexanoate in the intracellular. epsilon-Caprolactone lactonohydrolase (EC 3.1.1.-, 3.1.1.17), encoded by Glaag_1633. KEGG R03751.

Subsystem: Caprolactam degradation